One subsystem of KBase model GCF_000196235.1, a genome-scale metabolic model of Arthrobacter sp. FB24: 8 reactions and 6 genes.
The model file names no subsystems; reactions are grouped by the subsystem or pathway that their identifiers have in BiGG, VMH, KEGG or MetaCyc, so a group may be only a fragment of its pathway.

1. acetyl-CoA:3-methyl-2-oxobutanoate C-acetyltransferase (thioester-hydrolysing, carboxymethyl-forming), EC 2.3.3.13, 4.1.3.12
   H2O + Acetyl-CoA + 3-Methyl-2-oxobutanoate => CoA + H+ + 2-Isopropylmalate  (cytosol)
   Genes: ARTH_RS11260

2. 2-Isopropylmalate hydro-lyase, EC 4.2.1.33
   2-Isopropylmalate <=> H2O + 2-Isopropylmaleate  (cytosol)
   Genes: ARTH_RS12765 or ARTH_RS12770 or (ARTH_RS12770 and ARTH_RS12765)

3. 3-Isopropylmalate hydro-lyase, EC 4.2.1.33
   3-Isopropylmalate <=> H2O + 2-Isopropylmaleate  (cytosol)
   Genes: ARTH_RS12765 or ARTH_RS12770 or (ARTH_RS12770 and ARTH_RS12765)

4. (S)-2-Aceto-2-hydroxybutanoate:NADP+ oxidoreductase (isomerizing), EC 1.1.1.86, 5.4.99.3
   2-Aceto-2-hydroxybutanoate <=> (R)-3-Hydroxy-3-methyl-2-oxopentanoate  (cytosol)
   Genes: ARTH_RS12870

5. (R)-2,3-Dihydroxy-3-methylpentanoate:NADP+ oxidoreductase (isomerizing), EC 1.1.1.86
   NADP + 2,3-Dihydroxy-3-methylvalerate <=> NADPH + H+ + (R)-3-Hydroxy-3-methyl-2-oxopentanoate  (cytosol)
   Genes: ARTH_RS12870

6. 3-Isopropylmalate:NAD+ oxidoreductase, EC 1.1.1.85
   NAD + 3-Isopropylmalate <=> NADH + H+ + 2-isopropyl-3-oxosuccinate  (cytosol)
   Genes: ARTH_RS12835

7. (R)-2,3-Dihydroxy-3-methylpentanoate hydro-lyase, EC 4.2.1.9
   2,3-Dihydroxy-3-methylvalerate => H2O + 3MOP  (cytosol)
   Genes: ARTH_RS12885

8. (R)-2,3-Dihydroxy-3-methylbutanoate:NADP+ oxidoreductase (isomerizing), EC 1.1.1.86
   NADP + 2,3-Dihydroxy-isovalerate <=> NADPH + H+ + 2-Oxo-3-hydroxyisovalerate  (cytosol)
   Genes: ARTH_RS12870

Subsystem: Valine, leucine and isoleucine biosynthesis